PlantSEED subsystem: Riboflavin, FMN and FAD biosynthesis

Organism: Sorghum bicolor. PlantSEED functional roles with their genes and reactions; genes were assigned by protein similarity to curated Arabidopsis enzymes.

GTP cyclohydrolase II (EC 3.5.4.25)
  genes: Sobic.004G187900, Sobic.007G227000, Sobic.009G164300
  3 H2O + GTP => PPi + Formate + 2 H+ + 2,5-Diamino-6-(5'-phosphoribosylamino)-4-pyrimidineone
Diaminohydroxyphosphoribosylaminopyrimidine deaminase (EC 3.5.4.26)
  genes: Sobic.001G531400, Sobic.004G144400
  H2O + H+ + 2,5-Diamino-6-(5'-phosphoribosylamino)-4-pyrimidineone => NH3 + 5-Amino-6--5-phosphoribosylaminouracil
5-amino-6-(5-phosphoribosylamino)uracil reductase (EC 1.1.1.193)
  genes: Sobic.001G531400, Sobic.004G144400
  NADP + 5-Amino-6--5-phosphoribitylaminouracil <=> NADPH + H+ + 5-Amino-6--5-phosphoribosylaminouracil
6,7-dimethyl-8-ribityllumazine synthase (EC 2.5.1.78)
  genes: Sobic.006G244700
  4--1-D-Ribitylamino-5-aminouracil + 3-4-dihydroxy-2-butanone4-phosphate => 2 H2O + Phosphate + 6-7-Dimethyl-8--1-D-ribityllumazine
Riboflavin synthase eubacterial/eukaryotic (EC 2.5.1.9)
  genes: Sobic.008G118600
  2 6-7-Dimethyl-8--1-D-ribityllumazine => Riboflavin + 4--1-D-Ribitylamino-5-aminouracil
Riboflavin kinase (EC 2.7.1.26)
  genes: Sobic.001G227200, Sobic.001G524500
  ATP + Riboflavin <=> ADP + FMN + H+
FMN adenylyltransferase (EC 2.7.7.2)
  genes: Sobic.001G052600
  ATP + FMN + H+ <=> PPi + FAD
FMN adenylyltransferase, type 2 eukaryotic (EC 2.7.7.2)
  genes: Sobic.003G118200
  ATP + FMN + H+ <=> PPi + FAD
FAD pyrophosphatase (EC 3.6.1.18)
  genes: Sobic.002G291300
  H2O + FAD => AMP + FMN + 2 H+
FMN hydrolase, high substrate specificity (EC 3.1.3.-)
  genes: Sobic.009G094700
  H2O + FMN => Phosphate + Riboflavin
3,4-dihydroxy-2-butanone 4-phosphate synthase (EC 4.1.99.12)
  genes: Sobic.004G187900, Sobic.007G227000, Sobic.009G164300
  D-Ribulose5-phosphate => Formate + H+ + 3-4-dihydroxy-2-butanone4-phosphate

Class: Cofactors

MetaCyc pathways covered: flavin biosynthesis I (bacteria and plants)